External stimuli response > light > UV-B light > photoreceptor (UVR8)
Musa acuminata, MapMan bin assignment (PLAZA 5.0)

Identifier: 26.1.3.1
Parent bin: External stimuli response > light > UV-B light

Genes assigned to this bin (2):
- Ma06_g19070
- Ma03_g19840
